Selenocompound metabolism - Vibrio harveyi
KEGG pathway vhr00450
Organism: Vibrio harveyi (Prokaryotes > Bacteria > other Gammaproteobacteria > Vibrio)
Projected from a reference pathway through KEGG orthologs, so not all of it need apply to this organism.
Class: Metabolism > Metabolism of other amino acids

## Reactions
- L-Selenocysteine => L-Alanine + Hydrogen selenide. L-Selenocysteine + Reduced acceptor <=> Hydrogen selenide + L-Alanine + Acceptor (R03599, EC 4.4.1.16). Catalysed by cysteine desulfurase / selenocysteine lyase: AL538_12520.
- Selenate => Adenylyl selenate. ATP + Selenate <=> Diphosphate + Adenylyl selenate (R04929, EC 2.7.7.4). Catalysed by sulfate adenylyltransferase subunit 1: AL538_11010; sulfate adenylyltransferase subunit 2: AL538_11005.
- L-Selenocysteine => L-Selenocystathionine. O-Phosphorylhomoserine + L-Selenocysteine <=> L-Selenocystathionine + Orthophosphate (R04944, EC 2.5.1.48). Catalysed by cystathionine gamma-synthase: metB (AL538_07860).
- L-Selenocystathionine => Selenohomocysteine. L-Selenocystathionine + H2O <=> Selenohomocysteine + Ammonia + Pyruvate (R04941, EC 4.4.1.13). Catalysed by cysteine-S-conjugate beta-lyase: AL538_16030; cysteine-S-conjugate beta-lyase: AL538_19820, AL538_17665.
- Selenohomocysteine => L-Selenomethionine. Selenohomocysteine + 5-Methyltetrahydropteroyltri-L-glutamate <=> L-Selenomethionine + Tetrahydropteroyltri-L-glutamate (R09365, EC 2.1.1.13, 2.1.1.14). Catalysed by 5-methyltetrahydrofolate--homocysteine methyltransferase: AL538_07595; 5-methyltetrahydropteroyltriglutamate--homocysteine methyltransferase: AL538_03440, AL538_03565.
- L-Selenomethionine => Selenomethionyl-tRNA(Met). ATP + L-Selenomethionine + tRNA(Met) <=> AMP + Diphosphate + Selenomethionyl-tRNA(Met) (R04773, EC 6.1.1.10). Catalysed by methionyl-tRNA synthetase: metG (AL538_03975).
- L-Selenocysteine => L-Selenocystathionine. O-Succinyl-L-homoserine + L-Selenocysteine <=> L-Selenocystathionine + Succinate (R04946, EC 2.5.1.48). Catalysed by cystathionine gamma-synthase: metB.
- Selenite => Hydrogen selenide. Hydrogen selenide + 3 NADP+ + 3 H2O <=> Selenite + 3 NADPH + 5 H+ (R03596, EC 1.8.1.9). Catalysed by thioredoxin reductase (NADPH): trxB (AL538_16395).
- Methylselenic acid => Methaneselenol. 2 NADPH + 2 H+ + Methylselenic acid <=> 2 NADP+ + 2 H2O + Methaneselenol (R09372, EC 1.8.1.9). Catalysed by thioredoxin reductase (NADPH): trxB.
